Pyridoxal 5'-phosphate salvage in Blastococcus saxobsidens DD2

Class: Cofactor metabolism. Proteins placed by automatic annotation (unreviewed entries).

Sub-pathway: pyridoxal 5'-phosphate from pyridoxine 5'-phosphate
Step 1 of 1: pyridoxal 5'-phosphate synthase (EC 1.4.3.5). Genes: pdxH (BLASA_0672, H6RQV1)
  pyridoxine 5'-phosphate + O2 = pyridoxal 5'-phosphate + H2O2 [RHEA:15149]
  pyridoxamine 5'-phosphate + O2 + H2O = pyridoxal 5'-phosphate + H2O2 + NH4(+) [RHEA:15817]
